FAD biosynthesis in Secundilactobacillus similis DSM 23365 = JCM 2765

Class: Cofactor biosynthesis. Proteins placed by automatic annotation (unreviewed entries).

Sub-pathway: FAD from FMN
Step 1 of 1: FAD synthase (EC 2.7.7.2); riboflavin kinase (EC 2.7.1.26). Genes: FD14_GL003069 (A0A0R2FCM3)
  FMN + ATP + H(+) = FAD + diphosphate [RHEA:17237]
  riboflavin + ATP = FMN + ADP + H(+) [RHEA:14357]
